A KEGG organism pathway
Organism: Flavobacterium enshiense (Prokaryotes > Bacteria > Bacteroidota > Flavobacterium)
Genes are placed on KEGG's reference pathway by orthology. The organism may not use every step.

## Reactions
* 3-Oxo-OPC8-CoA => OPC6-CoA. OPC6-CoA + Acetyl-CoA <=> CoA + 3-Oxo-OPC8-CoA (R07891, EC 2.3.1.16). Catalysed by acetyl-CoA acyltransferase: LZF87_08445.
* 3-Oxo-OPC6-CoA => OPC4-CoA. OPC4-CoA + Acetyl-CoA <=> CoA + 3-Oxo-OPC6-CoA (R07895, EC 2.3.1.16). Catalysed by acetyl-CoA acyltransferase: LZF87_08445.
* 3-Oxo-OPC4-CoA => (+)-7-Isojasmonic acid CoA. (+)-7-Isojasmonic acid CoA + Acetyl-CoA <=> CoA + 3-Oxo-OPC4-CoA (R07899, EC 2.3.1.16). Catalysed by acetyl-CoA acyltransferase: LZF87_08445.

Name of this pathway: alpha-Linolenic acid metabolism - Flavobacterium enshiense
KEGG pathway feh00592
Class: Metabolism > Lipid metabolism
